# Base excision repair - Burkholderia vietnamiensis G4
KEGG pathway bvi03410
Organism: Burkholderia vietnamiensis G4 (Prokaryotes > Bacteria > Betaproteobacteria > Burkholderia)
Projected from a reference pathway through KEGG orthologs, so not all of it need apply to this organism.
Class: Genetic Information Processing > Replication and repair

Base excision repair (BER) is the predominant DNA damage repair pathway for the processing of small base lesions, derived from oxidation and alkylation damages. BER is normally defined as DNA repair initiated by lesion-specific DNA glycosylases and completed by either of the two sub-pathways: short-patch BER where only one nucleotide is replaced and long-patch BER where 2-13 nucleotides are replaced. Each sub-pathway of BER relies on the formation of protein complexes that assemble at the site of the DNA lesion and facilitate repair in a coordinated fashion. This process of complex formation appears to provide an increase in specificity and efficiency to the BER pathway, thereby facilitating the maintenance of genome integrity by preventing the accumulation of highly toxic repair intermediates.

[Genes]
* Bcep1808_0203: DNA-3-methyladenine glycosylase I [K01246; EC 3.2.2.20]
* Bcep1808_0506: Uracil-DNA glycosylase [K03648; EC 3.2.2.27]
* Bcep1808_1931: DNA ligase, NAD-dependent [K01972; EC 6.5.1.2]
* Bcep1808_1949: phage SPO1 DNA polymerase-related protein [K21929; EC 3.2.2.27]
* Bcep1808_1979: HhH-GPD family protein [K01247; EC 3.2.2.21]
* Bcep1808_2195: exonuclease RecJ [K07462; EC 3.1.-.-]
* Bcep1808_2224: Exodeoxyribonuclease III [K01142; EC 3.1.11.2]
* Bcep1808_2416: DNA-(apurinic or apyrimidinic site) lyase [K10773; EC 3.2.2.-, 4.2.99.18]
* Bcep1808_2902: A/G-specific DNA-adenine glycosylase [K03575; EC 3.2.2.31]
* Bcep1808_2903: DNA-(apurinic or apyrimidinic site) lyase [K10563; EC 3.2.2.23, 4.2.99.18]
* Bcep1808_3189: exodeoxyribonuclease III Xth [K01142; EC 3.1.11.2]
* Bcep1808_3299: DNA-3-methyladenine glycosylase II [K01247; EC 3.2.2.21]
* Bcep1808_4248: DNA polymerase I [K02335; EC 2.7.7.7]
* Bcep1808_5717: phage SPO1 DNA polymerase-related protein [K21929; EC 3.2.2.27]
